Entner-Doudoroff pathway in Amycolatopsis jiangsuensis

Class: Carbohydrate metabolism. Proteins placed by automatic annotation (unreviewed entries).

Member: phosphogluconate dehydratase (EC 4.2.1.12). Genes: edd (BJY18_002491, A0A840IRJ1)
  6-phospho-D-gluconate = 2-dehydro-3-deoxy-6-phospho-D-gluconate + H2O [RHEA:17277]
